Gut microbiome atlas model msp_0634: Pyrimidine metabolism
Organism: unclassified Flavonifractor (metagenomic species pangenome msp_0634)
46 reactions.
The model file names no subsystems; reactions are grouped by the subsystem or pathway that their identifiers have in BiGG, VMH, KEGG or MetaCyc, so a group may be only a fragment of its pathway.

1. Cytidine-5'-monophosphate phosphoribo(deoxyribo)hydrolase (rxn00362), EC 3.2.2.10
   H2O + CMP <=> ribose-5-phosphate + Cytosine  (cytosol)

2. Cytidine:orthophosphate alpha-D-ribosyltransferase (rxn01648), EC 2.4.2.2
   Phosphate + H+ + Cytidine <=> Cytosine + Ribose 1-phosphate  (cytosol)

3. Uridine:orthophosphate ribosyltransferase (rxn01366), EC 2.4.2.2, 2.4.2.3
   Phosphate + H+ + Uridine <=> Uracil + Ribose 1-phosphate  (cytosol)

4. UMP:pyrophosphate phosphoribosyltransferase (rxn00711), EC 2.4.2.9
   Uracil + PRPP => PPi + UMP  (cytosol)

5. ATP:nucleoside-phosphate phosphotransferase (rxn00119), EC 2.7.4.4, 2.7.4.14, 2.7.4.22, 2.7.4.-
   ATP + UMP <=> ADP + UDP  (cytosol)

6. Uridine 5'-monophosphate phosphohydrolase (rxn00708), EC 3.1.3.5, 3.1.3.5
   H2O + UMP => Phosphate + H+ + Uridine  (cytosol)

7. ATP:uridine 5'-phosphotransferase (rxn00709), EC 2.7.1.48
   ATP + Uridine => ADP + UMP  (cytosol)

8. UTP:uridine 5'-phosphotransferase (rxn00712), EC 2.7.1.48
   UTP + Uridine => UDP + UMP  (cytosol)

9. GTP:uridine 5'-phosphotransferase (rxn00713), EC 2.7.1.48
   GTP + Uridine => GDP + UMP  (cytosol)

10. ITP:uridine 5'-phosphotransferase (rxn00715), EC 2.7.1.48
   ITP + Uridine => IDP + UMP  (cytosol)

11. dGTP:uridine 5'-phosphotransferase (rxn01370), EC 2.7.1.48
   dGTP + Uridine => UMP + dGDP  (cytosol)

12. dUTP:uridine 5'-phosphotransferase (rxn01679), EC 2.7.1.48
   Uridine + dUTP => UMP + dUDP  (cytosol)

13. ATP:dTMP phosphotransferase (rxn01517), EC 2.7.4.4, 2.7.4.9
   ATP + dUMP <=> ADP + dUDP  (cytosol)

14. deoxyuridine:orthophosphate 2-deoxy-D-ribosyltransferase (rxn01799), EC 2.4.2.1, 2.4.2.4, 2.4.2.23, 2.4.2.2
   Phosphate + H+ + Deoxyuridine <=> Uracil + deoxyribose-1-phosphate  (cytosol)

15. Thymidine:orthophosphate deoxyribosyltransferase (rxn01146), EC 2.4.2.4
   Phosphate + H+ + Thymidine <=> Thymine + deoxyribose-1-phosphate  (cytosol)

16. Cytidine-5'-monophosphate phosphohydrolase (rxn00363), EC 3.1.3.5, 3.1.3.5
   H2O + CMP => Phosphate + H+ + Cytidine  (cytosol)

17. ATP:cytidine 5'-phosphotransferase (rxn00365), EC 2.7.1.48
   ATP + Cytidine => ADP + CMP  (cytosol)

18. UTP:cytidine 5'-phosphotransferase (rxn00368), EC 2.7.1.48
   UTP + Cytidine => UDP + CMP  (cytosol)

19. GTP:cytidine 5'-phosphotransferase (rxn00369), EC 2.7.1.48
   GTP + Cytidine => GDP + CMP  (cytosol)

20. ITP:cytidine 5'-phosphotransferase (rxn00707), EC 2.7.1.48
   ITP + Cytidine => CMP + IDP  (cytosol)

21. Cytidine aminohydrolase (rxn01368), EC 3.5.4.5
   H2O + H+ + Cytidine => NH3 + Uridine  (cytosol)

22. dGTP:cytidine 5'-phosphotransferase (rxn01510), EC 2.7.1.48
   dGTP + Cytidine => CMP + dGDP  (cytosol)

23. dUTP:cytidine 5'-phosphotransferase (rxn01706), EC 2.7.1.48
   dUTP + Cytidine => CMP + dUDP  (cytosol)

24. ATP:CMP phosphotransferase (rxn00364), EC 2.7.4.14
   ATP + CMP <=> ADP + CDP  (cytosol)

25. UTP:ammonia ligase(ADP-forming) (rxn00410), EC 6.3.4.2
   ATP + NH3 + UTP <=> ADP + Phosphate + CTP + 2 H+  (cytosol)

26. UTP:ammonia ligase(ADP-forming) (rxn00412), EC 6.3.4.2
   H2O + ATP + L-Glutamine + UTP => ADP + Phosphate + L-Glutamate + CTP + 2 H+  (cytosol)

27. Carbon-dioxide:L-glutamine amido-ligase (ADP-forming, (rxn00414), EC 6.3.5.5
   H2O + 2 ATP + L-Glutamine + H2CO3 => 2 ADP + Phosphate + L-Glutamate + H+ + Carbamoylphosphate  (cytosol)

28. Carbamoyl-phosphate:L-aspartate carbamoyltransferase (rxn01018), EC 2.1.3.2
   L-Aspartate + Carbamoylphosphate => Phosphate + 2 H+ + N-Carbamoyl-L-aspartate  (cytosol)

29. (S)-Dihydroorotate amidohydrolase (rxn01465), EC 3.5.2.3
   H2O + S-Dihydroorotate <=> H+ + N-Carbamoyl-L-aspartate  (cytosol)

30. (S)-Dihydroorotate:(acceptor) oxidoreductase (rxn01361), EC 1.3.1.14, 1.3.99.11, 1.3.3.2
   NADH + H+ + Orotate => NAD + S-Dihydroorotate  (cytosol)

31. Orotidine-5'-phosphate:pyrophosphate phosphoribosyltransferase (rxn01362), EC 2.4.2.10
   PRPP + Orotate => PPi + Orotidylic acid  (cytosol)

32. ATP:dTMP phosphotransferase (rxn01513), EC 2.7.4.12, 2.7.4.9
   ATP + dTMP <=> ADP + dTDP  (cytosol)

33. 5,6-Dihydrouracil amidohydrolase (rxn01626), EC 3.5.2.2
   H2O + Hydrouracil => H+ + 3-Ureidopropanoate  (cytosol)

34. N-Carbamoyl-beta-alanine amidohydrolase (rxn00654), EC 3.5.1.6
   H2O + 2 H+ + 3-Ureidopropanoate => CO2 + NH3 + beta-Alanine  (cytosol)

35. Deoxycytidine aminohydrolase (rxn01800), EC 3.5.4.14, 3.5.4.5
   H2O + H+ + Deoxycytidine => NH3 + Deoxyuridine  (cytosol)

36. ATP:deoxyuridine 5'-phosphotransferase (rxn01518), EC 2.7.1.21
   ATP + Deoxyuridine => ADP + dUMP  (cytosol)

37. 5'-nucleotidase (dUMP) (rxn01521), EC 3.1.3.5, 3.1.3.5
   H2O + dUMP => Phosphate + H+ + Deoxyuridine  (cytosol)

38. 5,6-Dihydrothymine amidohydrolase (rxn02190), EC 3.5.2.2
   H2O + Dihydrothymine => H+ + 3-Ureidoisobutyrate  (cytosol)

39. 3-Ureidoisobutyrate amidohydrolase (rxn03188), EC 3.5.1.6
   H2O + 2 H+ + 3-Ureidoisobutyrate => CO2 + NH3 + 3-Aminoisobutanoate  (cytosol)

40. 2',3'-Cyclic UMP 3'-nucleotidohydrolase (rxn02522), EC 3.1.4.16
   H2O + 2',3'-Cyclic UMP => 3'-UMP  (cytosol)

41. Uridine 3'-monophosphate phosphohydrolase (rxn01367), EC 3.1.3.6
   H2O + 3'-UMP => Phosphate + H+ + Uridine  (cytosol)

42. 2',3'-Cyclic CMP 3'-nucleotidohydrolase (rxn02762), EC 3.1.4.16
   H2O + 2',3'-Cyclic CMP => 3'-CMP  (cytosol)

43. Cytidine 3'-phosphate phosphohydrolase (rxn01704), EC 3.1.3.6
   H2O + 3'-CMP => Phosphate + H+ + Cytidine  (cytosol)

44. Ribonucleotide reductase: UTP (rxn05236), EC 1.17.4.2
   UTP + trdrd => H2O + dUTP + trdox  (cytosol)

45. dUTP nucleotidohydrolase (rxn01519), EC 3.6.1.19, 3.6.1.23
   H2O + dUTP => PPi + dUMP  (cytosol)

46. TRDR (rxn05289), EC 1.6.4.5, 1.8.1.9
   NADP + trdrd => NADPH + H+ + trdox  (cytosol)